L-leucine biosynthesis in Mucilaginibacter arboris

Class: Amino-acid biosynthesis. Proteins placed by automatic annotation (unreviewed entries).

Sub-pathway: L-leucine from 3-methyl-2-oxobutanoate
Step 2 of 4: 3-isopropylmalate dehydratase (EC 4.2.1.33). Genes: leuC (GO621_03525, A0A7K1STG6), leuD (GO621_03515, A0A7K1STI1)
  (2R,3S)-3-isopropylmalate = (2S)-2-isopropylmalate [RHEA:32287]
Step 3 of 4: 3-isopropylmalate dehydrogenase (EC 1.1.1.85). Genes: leuB (GO621_03510, A0A7K1SU51)
  (2R,3S)-3-isopropylmalate + NAD(+) = 4-methyl-2-oxopentanoate + CO2 + NADH [RHEA:32271]
Step 4 of 4: branched-chain-amino-acid transaminase (EC 2.6.1.42). Genes: GO621_06540 (A0A7K1SV17)
  L-isoleucine + 2-oxoglutarate = (S)-3-methyl-2-oxopentanoate + L-glutamate [RHEA:24801]
  L-valine + 2-oxoglutarate = 3-methyl-2-oxobutanoate + L-glutamate [RHEA:24813]
  L-leucine + 2-oxoglutarate = 4-methyl-2-oxopentanoate + L-glutamate [RHEA:18321]
